# RNA polymerase - Mycoplasma haemocanis
KEGG pathway mhe03020
Organism: Mycoplasma haemocanis (Prokaryotes > Bacteria > Mycoplasmatota > Mycoplasma)
The steps and any description are KEGG's general ones. This genome's genes are matched to them by orthology.
Only part of this genome's gene assignments is listed here.
Class: Genetic Information Processing > Transcription

Genes
* rpoA (MHC_05285): DNA-directed RNA polymerase subunit alpha [K03040; EC 2.7.7.6]
* rpoB (MHC_05465): DNA-directed RNA polymerase subunit beta [K03043; EC 2.7.7.6]
* rpoC (MHC_05460): DNA-directed RNA polymerase subunit beta' [K03046; EC 2.7.7.6]
* rpoE (MHC_00465): DNA-directed RNA polymerase subunit delta [K03048]
